AGORA2 Micromonospora aurantiaca ATCC 27029: Glycerophospholipid metabolism (part 2 of 2)
Organism: Micromonospora aurantiaca ATCC 27029
152 reactions and 44 genes.
Reactions are grouped by the subsystem they have in other AGORA2 strains.

reaction | equation | compartment | EC | gene rule | PMID
PGSAAI15: anteisopentadecanoyl-CDPdiacylglycerolsn-glycerol-3-phosphate 3-phosphatidyltransferase | CDP-1,2-dianteisopentadecanoylglycerol (12-methyl-tetradecanoyl, anteiso-C15) + Glycerol 3-phosphate → CMP + H+ + Phosphatidylglycerophosphate (12-methyl-tetradecanoyl, anteiso-C15) | cytoplasm | 2.7.8.5 | g.2745.peg.134 or g.2745.peg.2674 or g.2745.peg.1982 or g.2745.peg.3421 | -
PSSAAI15: anteisopentadecanoyl-CDPdiacylglycerol-serine O-phosphatidyltransferase | CDP-1,2-dianteisopentadecanoylglycerol (12-methyl-tetradecanoyl, anteiso-C15) + L-serine → CMP + H+ + Phosphatidylserine (12-methyl-tetradecanoyl, anteiso-C15) | cytoplasm | 2.7.8.8 | g.2745.peg.4995 | -
PSDAI15: anteisopentadecanoyl-phosphatidylserine decarboxylase | H+ + Phosphatidylserine (12-methyl-tetradecanoyl, anteiso-C15) → CO2 + Phosphatidylethanolamine (12-methyl-tetradecanoyl, anteiso-C15) | cytoplasm | 4.1.1.65 | g.2745.peg.4648 | -
G3PATAI17: anteisoheptadecanoyl-glycerol-3-phosphate O-acyltransferase | fa12coa,Anteiso-C17:0 CoA Anteisoheptadecanoyl-CoA + Glycerol 3-phosphate → 1-anteisoheptadecanoyl-sn-glycerol 3-phosphate (14-methyl-hexadecanoyl, anteiso-C17) + CoA | cytoplasm | 2.3.1.15 | g.2745.peg.476 and unknown gene | -
ACOAAGPATAI17: anteisoheptadecanoyl-1-acylglycerol-3-phosphate O-acyltransferase | 1-anteisoheptadecanoyl-sn-glycerol 3-phosphate (14-methyl-hexadecanoyl, anteiso-C17) + fa12coa,Anteiso-C17:0 CoA Anteisoheptadecanoyl-CoA → CoA + 1,2-dianteisoheptadecanoyl-sn-glycerol 3-phosphate (14-methyl-hexadecanoyl, anteiso-C17) | cytoplasm | 2.3.1.51 | g.2745.peg.3597 or g.2745.peg.4535 or g.2745.peg.4925 or g.2745.peg.399 or g.2745.peg.4729 | -
DASYNAI17: anteisoheptadecanoyl-phosphatidate cytidylyltransferase | CTP + H+ + 1,2-dianteisoheptadecanoyl-sn-glycerol 3-phosphate (14-methyl-hexadecanoyl, anteiso-C17) → CDP-1,2-dianteisoheptadecanoylglycerol (14-methyl-hexadecanoyl, anteiso-C17) + Diphosphate | cytoplasm | 2.7.7.41 | g.2745.peg.609 | -
PGSAAI17: anteisoheptadecanoyl-CDPdiacylglycerolsn-glycerol-3-phosphate 3-phosphatidyltransferase | CDP-1,2-dianteisoheptadecanoylglycerol (14-methyl-hexadecanoyl, anteiso-C17) + Glycerol 3-phosphate → CMP + H+ + Phosphatidylglycerophosphate (14-methyl-hexadecanoyl, anteiso-C17) | cytoplasm | 2.7.8.5 | g.2745.peg.1982 or g.2745.peg.2674 or g.2745.peg.134 or g.2745.peg.3421 | -
PGPPAI17: anteisoheptadecanoyl-Phosphatidylglycerophosphate phosphohydrolase | H2O + Phosphatidylglycerophosphate (14-methyl-hexadecanoyl, anteiso-C17) → Phosphatidylglycerol (14-methyl-hexadecanoyl, anteiso-C17) + phosphate | cytoplasm | 3.1.3.27 | - | -
PSSAAI17: anteisoheptadecanoyl-CDPdiacylglycerol-serine O-phosphatidyltransferase | CDP-1,2-dianteisoheptadecanoylglycerol (14-methyl-hexadecanoyl, anteiso-C17) + L-serine → CMP + H+ + Phosphatidylserine (14-methyl-hexadecanoyl, anteiso-C17) | cytoplasm | 2.7.8.8 | g.2745.peg.4995 | -
PSDAI17: anteisoheptadecanoyl-phosphatidylserine decarboxylase | H+ + Phosphatidylserine (14-methyl-hexadecanoyl, anteiso-C17) → CO2 + Phosphatidylethanolamine (14-methyl-hexadecanoyl, anteiso-C17) | cytoplasm | 4.1.1.65 | g.2745.peg.4648 | -
G3PATI14: isotetradecanoyl-glycerol-3-phosphate O-acyltransferase | Glycerol 3-phosphate + H+ + fa1coa,Iso-C14:0 CoA Isotetradecanoyl-CoA → 1-isotetradecanoyl-sn-glycerol 3-phosphate (12-methyl-tridecanoyl, iso-C14) + CoA | cytoplasm | 2.3.1.15 | unknown gene and g.2745.peg.476 | -
ACOAAGPATI14: isotetradecanoyl-1-acylglycerol-3-phosphate O-acyltransferase | 1-isotetradecanoyl-sn-glycerol 3-phosphate (12-methyl-tridecanoyl, iso-C14) + fa1coa,Iso-C14:0 CoA Isotetradecanoyl-CoA → CoA + H+ + 1,2-diisotetradecanoyl-sn-glycerol 3-phosphate (12-methyl-tridecanoyl, iso-C14) | cytoplasm | 2.3.1.51 | g.2745.peg.4729 or g.2745.peg.4535 or g.2745.peg.3597 or g.2745.peg.399 or g.2745.peg.4925 | -
DASYNI14: isotetradecanoyl-phosphatidate cytidylyltransferase | CTP + H+ + 1,2-diisotetradecanoyl-sn-glycerol 3-phosphate (12-methyl-tridecanoyl, iso-C14) → CDP-1,2-diisotetradecanoylglycerol (12-methyl-tridecanoyl, iso-C14) + Diphosphate | cytoplasm | 2.7.7.41 | g.2745.peg.609 | -
PGSAI14: isotetradecanoyl-CDPdiacylglycerolsn-glycerol-3-phosphate 3-phosphatidyltransferase | CDP-1,2-diisotetradecanoylglycerol (12-methyl-tridecanoyl, iso-C14) + Glycerol 3-phosphate → CMP + H+ + Phosphatidylglycerophosphate (12-methyltridecanoyl, iso-C14) | cytoplasm | 2.7.8.5 | g.2745.peg.3421 or g.2745.peg.1982 or g.2745.peg.134 or g.2745.peg.2674 | -
PSSAI14: isotetradecanoyl-CDPdiacylglycerol-serine O-phosphatidyltransferase | CDP-1,2-diisotetradecanoylglycerol (12-methyl-tridecanoyl, iso-C14) + L-serine → CMP + H+ + Phosphatidylserine (12-methyl-tridecanoyl, iso-C14) | cytoplasm | 2.7.8.8 | g.2745.peg.4995 | -
PSDI14: isotetradecanoyl-phosphatidylserine decarboxylase | H+ + Phosphatidylserine (12-methyl-tridecanoyl, iso-C14) → CO2 + Phosphatidylethanolamine (12-methyl-tridecanoyl, iso-C14) | cytoplasm | 4.1.1.65 | g.2745.peg.4648 | -
G3PATI15: isopentadecanoyl-glycerol-3-phosphate O-acyltransferase | Glycerol 3-phosphate + H+ + fa3coa,Iso-C15:0 CoA Isopentadecanoyl-CoA → 1-isopentadecanoyl-sn-glycerol 3-phosphate (13-methyl-tetradecanoyl, iso-C15) + CoA | cytoplasm | 2.3.1.15 | unknown gene and g.2745.peg.476 | -
ACOAAGPATI15: isopentadecanoyl-1-acylglycerol-3-phosphate O-acyltransferase | 1-isopentadecanoyl-sn-glycerol 3-phosphate (13-methyl-tetradecanoyl, iso-C15) + fa3coa,Iso-C15:0 CoA Isopentadecanoyl-CoA → CoA + H+ + 1,2-diisopentadecanoyl-sn-glycerol 3-phosphate (13-methyl-tetradecanoyl, iso-C15) | cytoplasm | 2.3.1.51 | g.2745.peg.4925 or g.2745.peg.399 or g.2745.peg.4535 or g.2745.peg.3597 or g.2745.peg.4729 | -
DASYNI15: isopentadecanoyl-phosphatidate cytidylyltransferase | CTP + H+ + 1,2-diisopentadecanoyl-sn-glycerol 3-phosphate (13-methyl-tetradecanoyl, iso-C15) → CDP-1,2-diisopentadecanoylglycerol (13-methyl-tetradecanoyl, iso-C15) + Diphosphate | cytoplasm | 2.7.7.41 | g.2745.peg.609 | -
PGSAI15: isopentadecanoyl-CDPdiacylglycerolsn-glycerol-3-phosphate 3-phosphatidyltransferase | CDP-1,2-diisopentadecanoylglycerol (13-methyl-tetradecanoyl, iso-C15) + Glycerol 3-phosphate → CMP + H+ + Phosphatidylglycerophosphate (13-methyltetradecanoyl, iso-C15) | cytoplasm | 2.7.8.5 | g.2745.peg.1982 or g.2745.peg.134 or g.2745.peg.2674 or g.2745.peg.3421 | -
PSSAI15: isopentadecanoyl-CDPdiacylglycerol-serine O-phosphatidyltransferase | CDP-1,2-diisopentadecanoylglycerol (13-methyl-tetradecanoyl, iso-C15) + L-serine → CMP + H+ + Phosphatidylserine (13-methyl-tetradecanoyl, iso-C15) | cytoplasm | 2.7.8.8 | g.2745.peg.4995 | -
PSDI15: isopentadecanoyl-phosphatidylserine decarboxylase | H+ + Phosphatidylserine (13-methyl-tetradecanoyl, iso-C15) → CO2 + Phosphatidylethanolamine (13-methyl-tetradecanoyl, iso-C15) | cytoplasm | 4.1.1.65 | g.2745.peg.4648 | -
G3PATI16: isohexadecanoyl-glycerol-3-phosphate O-acyltransferase | Glycerol 3-phosphate + H+ + fa6coa,Iso-C16:0 CoA Isohexadecanoyl-CoA → 1-isohexadecanoyl-sn-glycerol 3-phosphate (14-methyl-pentadecanoyl, iso-C16) + CoA | cytoplasm | 2.3.1.15 | unknown gene and g.2745.peg.476 | -
ACOAAGPATI16: isohexadecanoyl-1-acylglycerol-3-phosphate O-acyltransferase | 1-isohexadecanoyl-sn-glycerol 3-phosphate (14-methyl-pentadecanoyl, iso-C16) + fa6coa,Iso-C16:0 CoA Isohexadecanoyl-CoA → CoA + H+ + 1,2-diisohexadecanoyl-sn-glycerol 3-phosphate (14-methyl-pentadecanoyl, iso-C16) | cytoplasm | 2.3.1.51 | g.2745.peg.4729 or g.2745.peg.399 or g.2745.peg.4925 or g.2745.peg.3597 or g.2745.peg.4535 | -
DASYNI16: isohexadecanoyl-phosphatidate cytidylyltransferase | CTP + H+ + 1,2-diisohexadecanoyl-sn-glycerol 3-phosphate (14-methyl-pentadecanoyl, iso-C16) → CDP-1,2-diisohexadecanoylglycerol (14-methyl-pentadecanoyl, iso-C16) + Diphosphate | cytoplasm | 2.7.7.41 | g.2745.peg.609 | -
PGSAI16: isohexadecanoyl-CDPdiacylglycerolsn-glycerol-3-phosphate 3-phosphatidyltransferase | CDP-1,2-diisohexadecanoylglycerol (14-methyl-pentadecanoyl, iso-C16) + Glycerol 3-phosphate → CMP + H+ + Phosphatidylglycerophosphate (14-methylpentadecanoyl, iso-C16) | cytoplasm | 2.7.8.5 | g.2745.peg.3421 or g.2745.peg.134 or g.2745.peg.2674 or g.2745.peg.1982 | -
PSSAI16: isohexadecanoyl-CDPdiacylglycerol-serine O-phosphatidyltransferase | CDP-1,2-diisohexadecanoylglycerol (14-methyl-pentadecanoyl, iso-C16) + L-serine → CMP + H+ + Phosphatidylserine (14-methyl-pentadecanoyl, iso-C16) | cytoplasm | 2.7.8.8 | g.2745.peg.4995 | -
PSDI16: isohexadecanoyl-phosphatidylserine decarboxylase | H+ + Phosphatidylserine (14-methyl-pentadecanoyl, iso-C16) → CO2 + Phosphatidylethanolamine (14-methyl-pentadecanoyl, iso-C16) | cytoplasm | 4.1.1.65 | g.2745.peg.4648 | -
G3PATI17: isoheptadecanoyl-glycerol-3-phosphate O-acyltransferase | Glycerol 3-phosphate + fa11coa, Iso-C17:0 CoA Isoheptadecanoyl-CoA → 1-isoheptadecanoyl-sn-glycerol 3-phosphate (15-methyl-hexadecanoyl, iso-C17) + CoA | cytoplasm | 2.3.1.15 | g.2745.peg.476 and unknown gene | -
ACOAAGPATI17: isoheptadecanoyl-1-acylglycerol-3-phosphate O-acyltransferase | 1-isoheptadecanoyl-sn-glycerol 3-phosphate (15-methyl-hexadecanoyl, iso-C17) + fa11coa, Iso-C17:0 CoA Isoheptadecanoyl-CoA → CoA + 1,2-diisoheptadecanoyl-sn-glycerol 3-phosphate (15-methyl-hexadecanoyl, iso-C17) | cytoplasm | 2.3.1.51 | g.2745.peg.4729 or g.2745.peg.3597 or g.2745.peg.4535 or g.2745.peg.4925 or g.2745.peg.399 | -
DASYNI17: isoheptadecanoyl-phosphatidate cytidylyltransferase | CTP + H+ + 1,2-diisoheptadecanoyl-sn-glycerol 3-phosphate (15-methyl-hexadecanoyl, iso-C17) → CDP-1,2-diisoheptadecanoylglycerol (15-methyl-hexadecanoyl, iso-C17) + Diphosphate | cytoplasm | 2.7.7.41 | g.2745.peg.609 | -
PGSAI17: isoheptadecanoyl-CDPdiacylglycerolsn-glycerol-3-phosphate 3-phosphatidyltransferase | CDP-1,2-diisoheptadecanoylglycerol (15-methyl-hexadecanoyl, iso-C17) + Glycerol 3-phosphate → CMP + H+ + Phosphatidylglycerophosphate (15-methyl-hexadecanoyl, iso-C17) | cytoplasm | 2.7.8.5 | g.2745.peg.134 or g.2745.peg.2674 or g.2745.peg.1982 or g.2745.peg.3421 | -
PGPPI17: isoheptadecanoyl-Phosphatidylglycerophosphate phosphohydrolase | H2O + Phosphatidylglycerophosphate (15-methyl-hexadecanoyl, iso-C17) → Phosphatidylglycerol (15-methyl-hexadecanoyl, iso-C17) + phosphate | cytoplasm | 3.1.3.27 | - | -
PSSAI17: isoheptadecanoyl-CDPdiacylglycerol-serine O-phosphatidyltransferase | CDP-1,2-diisoheptadecanoylglycerol (15-methyl-hexadecanoyl, iso-C17) + L-serine → CMP + H+ + Phosphatidylserine (15-methyl-hexadecanoyl, iso-C17) | cytoplasm | 2.7.8.8 | g.2745.peg.4995 | -
PSDI17: isoheptadecanoyl-phosphatidylserine decarboxylase | H+ + Phosphatidylserine (15-methyl-hexadecanoyl, iso-C17) → CO2 + Phosphatidylethanolamine (15-methyl-hexadecanoyl, iso-C17) | cytoplasm | 4.1.1.65 | g.2745.peg.4648 | -
G3PCT: glycerol-3-phosphate cytidylyltransferase | CTP + Glycerol 3-phosphate + H+ → CDPglycerol + Diphosphate | cytoplasm | 2.7.7.39 | - | -
G3PD1: Glycerol-3-Phosphate Dehydrogenase (NAD) | Glycerol 3-phosphate + NAD+ ⇌ Dihydroxyacetone phosphate + H+ + NADH | cytoplasm | 1.1.1.94 | g.2745.peg.152 or g.2745.peg.152 | -
G3PD2: glycerol-3-phosphate dehydrogenase (NADP) | Glycerol 3-phosphate + NADP+ → Dihydroxyacetone phosphate + H+ + NADPH | cytoplasm | 1.1.1.94 | g.2745.peg.152 or g.2745.peg.152 | -
G3PD8i: glycerol 3 phosphate dehydrogenase FAD irreversible | FAD + Glycerol 3-phosphate → Dihydroxyacetone phosphate + FADH2 | cytoplasm | - | g.2745.peg.5778 | -
PSSA180: Phosphatidylserine syntase (n-C18:0) | CDP-1,2-dioctadecanoylglycerol + L-serine → CMP + H+ + phosphatidylserine (dioctadecanoyl, n-C18:0) | cytoplasm | 2.7.8.8 | g.2745.peg.4995 | -
PSD180: Phosphatidylserine decarboxylase (n-C18:0) | H+ + phosphatidylserine (dioctadecanoyl, n-C18:0) → CO2 + phosphatidylethanolamine (dioctadecanoyl, n-C18:0) | cytoplasm | 4.1.1.65 | g.2745.peg.4648 | -
CHCOAL: 6-carboxyhexanoate-CoA ligase | ATP + CoA + Pimelate → AMP + Pimeloyl-CoA + Diphosphate | cytoplasm | 6.2.1.14 | - | -
GPDDA1: Glycerophosphodiester Phosphodiesterase (Glycerophosphocholine) | sn-Glycero-3-phosphocholine + H2O → Choline + Glycerol 3-phosphate + H+ | cytoplasm | 3.1.4.2, 3.1.4.46 | g.2745.peg.5414 or g.2745.peg.2666 or g.2745.peg.66 or g.2745.peg.5958 | -
LPLIPAL1E120: Lysophospholipase L1 (2-acylglycerophosphoethanolamine, n-C12:0) | 1-Acyl-sn-glycero-3-phosphoethanolamine (n-C12:0) + H2O → laurate + sn-Glycero-3-phosphoethanolamine + H+ | cytoplasm | 3.1.1.5 | g.2745.peg.901 or g.2745.peg.4333 | -
GPDDA2: Glycerophosphodiester phosphodiesterase (Glycerophosphoethanolamine) | sn-Glycero-3-phosphoethanolamine + H2O → Ethanolamine + Glycerol 3-phosphate + H+ | cytoplasm | 3.1.4.46 | g.2745.peg.5958 or g.2745.peg.66 or g.2745.peg.2666 or g.2745.peg.5414 | -
LPLIPAL1E140: Lysophospholipase L1 (2-acylglycerophosphoethanolamine, n-C14:0) | 1-Acyl-sn-glycero-3-phosphoethanolamine (n-C14:0) + H2O → sn-Glycero-3-phosphoethanolamine + H+ + tetradecanoate (n-C14:0) | cytoplasm | 3.1.1.5 | g.2745.peg.4333 or g.2745.peg.901 | -
LPLIPAL1E141: Lysophospholipase L1 (2-acylglycerophosphoethanolamine, n-C14:1) | 1-Acyl-sn-glycero-3-phosphoethanolamine (n-C14:1) + H2O → sn-Glycero-3-phosphoethanolamine + H+ + tetradecenoate (n-C14:1) | cytoplasm | 3.1.1.5 | g.2745.peg.901 or g.2745.peg.4333 | -
LPLIPAL1E160: Lysophospholipase L1 (2-acylglycerophosphoethanolamine, n-C16:0) | 1-Acyl-sn-glycero-3-phosphoethanolamine (n-C16:0) + H2O → sn-Glycero-3-phosphoethanolamine + H+ + Hexadecanoate (n-C16:0) | cytoplasm | 3.1.1.5 | g.2745.peg.4333 or g.2745.peg.901 | -
LPLIPAL1E161: Lysophospholipase L1 (2-acylglycerophosphoethanolamine, n-C16:1) | 1-Acyl-sn-glycero-3-phosphoethanolamine (n-C16:1) + H2O → sn-Glycero-3-phosphoethanolamine + H+ + Hexadecenoate (n-C16:1) | cytoplasm | 3.1.1.5 | g.2745.peg.4333 or g.2745.peg.901 | -
LPLIPAL1E180: Lysophospholipase L1 (2-acylglycerophosphoethanolamine, n-C18:0) | 1-Acyl-sn-glycero-3-phosphoethanolamine (n-C18:0) + H2O → sn-Glycero-3-phosphoethanolamine + H+ + octadecanoate (n-C18:0) | cytoplasm | 3.1.1.5 | g.2745.peg.901 or g.2745.peg.4333 | -
LPLIPAL1E181: Lysophospholipase L1 (2-acylglycerophosphoethanolamine, n-C18:1) | 1-Acyl-sn-glycero-3-phosphoethanolamine (n-C18:1) + H2O → sn-Glycero-3-phosphoethanolamine + H+ + octadecenoate (n-C18:1) | cytoplasm | 3.1.1.5 | g.2745.peg.901 or g.2745.peg.4333 | -
LPLIPAL1G120: Lysophospholipase L1 (2-acylglycerophosphoglycerol, n-C12:0) | 1-Acyl-sn-glycero-3-phosphoglycerol (n-C12:0) + H2O → laurate + Glycerophosphoglycerol + H+ | cytoplasm | 3.1.1.5 | g.2745.peg.4333 or g.2745.peg.901 | -
GPDDA4: Glycerophosphodiester phosphodiesterase (Glycerophosphoglycerol) | Glycerophosphoglycerol + H2O → Glycerol 3-phosphate + Glycerol + H+ | cytoplasm | 3.1.4.46 | g.2745.peg.5414 or g.2745.peg.2666 or g.2745.peg.66 or g.2745.peg.5958 | -
LPLIPAL1G140: Lysophospholipase L1 (2-acylglycerophosphoglycerol, n-C14:0) | 1-Acyl-sn-glycero-3-phosphoglycerol (n-C14:0) + H2O → Glycerophosphoglycerol + H+ + tetradecanoate (n-C14:0) | cytoplasm | 3.1.1.5 | g.2745.peg.901 or g.2745.peg.4333 | -
LPLIPAL1G141: Lysophospholipase L1 (2-acylglycerophosphoglycerol, n-C14:1) | 1-Acyl-sn-glycero-3-phosphoglycerol (n-C14:1) + H2O → Glycerophosphoglycerol + H+ + tetradecenoate (n-C14:1) | cytoplasm | 3.1.1.5 | g.2745.peg.901 or g.2745.peg.4333 | -
LPLIPAL1G160: Lysophospholipase L1 (2-acylglycerophosphoglycerol, n-C16:0) | 1-Acyl-sn-glycero-3-phosphoglycerol (n-C16:0) + H2O → Glycerophosphoglycerol + H+ + Hexadecanoate (n-C16:0) | cytoplasm | 3.1.1.5 | g.2745.peg.4333 or g.2745.peg.901 | -
LPLIPAL1G161: Lysophospholipase L1 (2-acylglycerophosphoglycerol, n-C16:1) | 1-Acyl-sn-glycero-3-phosphoglycerol (n-C16:1) + H2O → Glycerophosphoglycerol + H+ + Hexadecenoate (n-C16:1) | cytoplasm | 3.1.1.5 | g.2745.peg.901 or g.2745.peg.4333 | -
LPLIPAL1G180: Lysophospholipase L1 (2-acylglycerophosphoglycerol, n-C18:0) | 1-Acyl-sn-glycero-3-phosphoglycerol (n-C18:0) + H2O → Glycerophosphoglycerol + H+ + octadecanoate (n-C18:0) | cytoplasm | 3.1.1.5 | g.2745.peg.901 or g.2745.peg.4333 | -
LPLIPAL1G181: Lysophospholipase L1 (2-acylglycerophosphoglycerol, n-C18:1) | 1-Acyl-sn-glycero-3-phosphoglycerol (n-C18:1) + H2O → Glycerophosphoglycerol + H+ + octadecenoate (n-C18:1) | cytoplasm | 3.1.1.5 | g.2745.peg.4333 or g.2745.peg.901 | -
LPLIPAL2A120: Lysophospholipase L2 (2-acylglycerophosphotidate, n-C12:0) | 2-dodecanoyl-sn-glycerol 3-phosphate + H2O → laurate + Glycerol 3-phosphate + 2 H+ | cytoplasm | 3.1.1.5 | g.2745.peg.4333 or g.2745.peg.901 | -
LPLIPAL2A140: Lysophospholipase L2 (2-acylglycerophosphotidate, n-C14:0) | 2-tetradecanoyl-sn-glycerol 3-phosphate + H2O → Glycerol 3-phosphate + 2 H+ + tetradecanoate (n-C14:0) | cytoplasm | 3.1.1.5 | g.2745.peg.901 or g.2745.peg.4333 | -
LPLIPAL2A141: Lysophospholipase L2 (2-acylglycerophosphotidate, n-C14:1) | 2-tetradec-7-enoyl-sn-glycerol 3-phosphate + H2O → Glycerol 3-phosphate + 2 H+ + tetradecenoate (n-C14:1) | cytoplasm | 3.1.1.5 | g.2745.peg.4333 or g.2745.peg.901 | -
LPLIPAL2A160: Lysophospholipase L2 (2-acylglycerophosphotidate, n-C16:0) | 2-hexadecanoyl-sn-glycerol 3-phosphate + H2O → Glycerol 3-phosphate + 2 H+ + Hexadecanoate (n-C16:0) | cytoplasm | 3.1.1.5 | g.2745.peg.901 or g.2745.peg.4333 | -
LPLIPAL2A161: Lysophospholipase L2 (2-acylglycerophosphotidate, n-C16:1) | 2-hexadec-9-enoyl-sn-glycerol 3-phosphate + H2O → Glycerol 3-phosphate + 2 H+ + Hexadecenoate (n-C16:1) | cytoplasm | 3.1.1.5 | g.2745.peg.901 or g.2745.peg.4333 | -
LPLIPAL2A180: Lysophospholipase L2 (2-acylglycerophosphotidate, n-C18:0) | 2-octadecanoyl-sn-glycerol 3-phosphate + H2O → Glycerol 3-phosphate + 2 H+ + octadecanoate (n-C18:0) | cytoplasm | 3.1.1.5 | g.2745.peg.901 or g.2745.peg.4333 | -
LPLIPAL2A181: Lysophospholipase L2 (2-acylglycerophosphotidate, n-C18:1) | 2-octadec-11-enoyl-sn-glycerol 3-phosphate + H2O → Glycerol 3-phosphate + 2 H+ + octadecenoate (n-C18:1) | cytoplasm | 3.1.1.5 | g.2745.peg.901 or g.2745.peg.4333 | -
LPLIPAL2E120: Lysophospholipase L2 (2-acylglycerophosphoethanolamine, n-C12:0) | 2-Acyl-sn-glycero-3-phosphoethanolamine (n-C12:0) + H2O → laurate + sn-Glycero-3-phosphoethanolamine + H+ | cytoplasm | 3.1.1.5 | g.2745.peg.901 or g.2745.peg.4333 | -
LPLIPAL2E140: Lysophospholipase L2 (2-acylglycerophosphoethanolamine, n-C14:0) | 2-Acyl-sn-glycero-3-phosphoethanolamine (n-C14:0) + H2O → sn-Glycero-3-phosphoethanolamine + H+ + tetradecanoate (n-C14:0) | cytoplasm | 3.1.1.5 | g.2745.peg.901 or g.2745.peg.4333 | -
LPLIPAL2E141: Lysophospholipase L2 (2-acylglycerophosphoethanolamine, n-C14:1) | 2-Acyl-sn-glycero-3-phosphoethanolamine (n-C14:1) + H2O → sn-Glycero-3-phosphoethanolamine + H+ + tetradecenoate (n-C14:1) | cytoplasm | 3.1.1.5 | g.2745.peg.901 or g.2745.peg.4333 | -
LPLIPAL2E160: Lysophospholipase L2 (2-acylglycerophosphoethanolamine, n-C16:0) | 2-Acyl-sn-glycero-3-phosphoethanolamine (n-C16:0) + H2O → sn-Glycero-3-phosphoethanolamine + H+ + Hexadecanoate (n-C16:0) | cytoplasm | 3.1.1.5 | g.2745.peg.901 or g.2745.peg.4333 | -
LPLIPAL2E161: Lysophospholipase L2 (2-acylglycerophosphoethanolamine, n-C16:1) | 2-Acyl-sn-glycero-3-phosphoethanolamine (n-C16:1) + H2O → sn-Glycero-3-phosphoethanolamine + H+ + Hexadecenoate (n-C16:1) | cytoplasm | 3.1.1.5 | g.2745.peg.4333 or g.2745.peg.901 | -
LPLIPAL2E180: Lysophospholipase L2 (2-acylglycerophosphoethanolamine, n-C18:0) | 2-Acyl-sn-glycero-3-phosphoethanolamine (n-C18:0) + H2O → sn-Glycero-3-phosphoethanolamine + H+ + octadecanoate (n-C18:0) | cytoplasm | 3.1.1.5 | g.2745.peg.4333 or g.2745.peg.901 | -
LPLIPAL2E181: Lysophospholipase L2 (2-acylglycerophosphoethanolamine, n-C18:1) | 2-Acyl-sn-glycero-3-phosphoethanolamine (n-C18:1) + H2O → sn-Glycero-3-phosphoethanolamine + H+ + octadecenoate (n-C18:1) | cytoplasm | 3.1.1.5 | g.2745.peg.4333 or g.2745.peg.901 | -
LPLIPAL2G120: Lysophospholipase L2 (2-acylglycerophosphoglycerol, n-C12:0) | 2-Acyl-sn-glycero-3-phosphoglycerol (n-C12:0) + H2O → laurate + Glycerophosphoglycerol + H+ | cytoplasm | 3.1.1.5 | g.2745.peg.901 or g.2745.peg.4333 | -
LPLIPAL2G140: Lysophospholipase L2 (2-acylglycerophosphoglycerol, n-C14:0) | 2-Acyl-sn-glycero-3-phosphoglycerol (n-C14:0) + H2O → Glycerophosphoglycerol + H+ + tetradecanoate (n-C14:0) | cytoplasm | 3.1.1.5 | g.2745.peg.901 or g.2745.peg.4333 | -
LPLIPAL2G141: Lysophospholipase L2 (2-acylglycerophosphoglycerol, n-C14:1) | 2-Acyl-sn-glycero-3-phosphoglycerol (n-C14:1) + H2O → Glycerophosphoglycerol + H+ + tetradecenoate (n-C14:1) | cytoplasm | 3.1.1.5 | g.2745.peg.901 or g.2745.peg.4333 | -
LPLIPAL2G160: Lysophospholipase L2 (2-acylglycerophosphoglycerol, n-C16:0) | 2-Acyl-sn-glycero-3-phosphoglycerol (n-C16:0) + H2O → Glycerophosphoglycerol + H+ + Hexadecanoate (n-C16:0) | cytoplasm | 3.1.1.5 | g.2745.peg.4333 or g.2745.peg.901 | -
LPLIPAL2G161: Lysophospholipase L2 (2-acylglycerophosphoglycerol, n-C16:1) | 2-Acyl-sn-glycero-3-phosphoglycerol (n-C16:1) + H2O → Glycerophosphoglycerol + H+ + Hexadecenoate (n-C16:1) | cytoplasm | 3.1.1.5 | g.2745.peg.901 or g.2745.peg.4333 | -
LPLIPAL2G180: Lysophospholipase L2 (2-acylglycerophosphoglycerol, n-C18:0) | 2-Acyl-sn-glycero-3-phosphoglycerol (n-C18:0) + H2O → Glycerophosphoglycerol + H+ + octadecanoate (n-C18:0) | cytoplasm | 3.1.1.5 | g.2745.peg.901 or g.2745.peg.4333 | -
LPLIPAL2G181: Lysophospholipase L2 (2-acylglycerophosphoglycerol, n-C18:1) | 2-Acyl-sn-glycero-3-phosphoglycerol (n-C18:1) + H2O → Glycerophosphoglycerol + H+ + octadecenoate (n-C18:1) | cytoplasm | 3.1.1.5 | g.2745.peg.901 or g.2745.peg.4333 | -
PETHCT: Phosphoethanolamine Cytidyltransferase | CTP + O-phosphonatoethanaminium(1-) + H+ → CDP-ethanolamine(1-) + Diphosphate | cytoplasm | 2.7.7.14 | g.2745.peg.4888 | -